superpathway of isoleucine and valine biosynthesis

Organism: Dianthus caryophyllus
Source: CarnationCyc enzyme list, placed on PMN pathways by enzyme name (computationally predicted pathway/genome database)

Identifier: ILE-VAL-PWY
Pathway class: Amino acid families
Sub-pathways: L-isoleucine biosynthesis I (from threonine); L-valine biosynthesis
Evidence in the reference record: computational

Steps:
[L-valine biosynthesis]
1. H+ + 2 pyruvate => (S)-2-acetolactate + CO2 (EC 2.2.1.6; ACETOLACTSYN-RXN)
   enzyme: acetolactate synthase, encoded by DCA24956, DCA24957, DCA24958, DCA17347, DCA17348, DCA17349, DCA17350, DCA25219, DCA37142, DCA37143, DCA44379, DCA39649, DCA8085, DCA56530, DCA8334, DCA8647, DCA8648, DCA12397, DCA43229
2. (S)-2-acetolactate + NADPH + H+ => (2R)-2,3-dihydroxy-3-methylbutanoate + NADP+ (EC 1.1.1.86; ACETOLACTREDUCTOISOM-RXN)
   enzyme: (2R)-2,3-dihydroxy-3-methylbutanoate:NADP+ oxidoreductase (isomerizing), encoded by DCA41012, DCA58972
3. (2R)-2,3-dihydroxy-3-methylbutanoate => 3-methyl-2-oxobutanoate + H2O (EC 4.2.1.9; DIHYDROXYISOVALDEHYDRAT-RXN)
   enzyme: 2,3-dihydroxy-isovalerate dehydratase, encoded by DCA28856, DCA13808
4. L-glutamate + 3-methyl-2-oxobutanoate <=> L-valine + 2-oxoglutarate (EC 2.6.1.42; BRANCHED-CHAINAMINOTRANSFERVAL-RXN)
   no enzyme is linked to this step in the database
[L-isoleucine biosynthesis I (from threonine)]
5. L-threonine => (Z)-2-aminobutenoate + H2O (RXN-15122)
   enzyme: threonine deaminase, encoded by DCA42014, DCA23871
6. (Z)-2-aminobutenoate => 2-iminobutanoate (RXN-15121; spontaneous)
7. 2-iminobutanoate + H2O => 2-oxobutanoate + ammonium (EC 3.5.99.10; RXN-15123; spontaneous)
   follows step 5
8. H+ + pyruvate + 2-oxobutanoate => (S)-2-aceto-2-hydroxybutanoate + CO2 (EC 2.2.1.6; ACETOOHBUTSYN-RXN)
   no enzyme is linked to this step in the database
   follows step 5
9. H+ + (S)-2-aceto-2-hydroxybutanoate + NADPH => (R)-2,3-dihydroxy-3-methylpentanoate + NADP+ (EC 1.1.1.86; ACETOOHBUTREDUCTOISOM-RXN)
   no enzyme is linked to this step in the database
10. (R)-2,3-dihydroxy-3-methylpentanoate => (3S)-3-methyl-2-oxopentanoate + H2O (EC 4.2.1.9; DIHYDROXYMETVALDEHYDRAT-RXN)
   no enzyme is linked to this step in the database
11. L-glutamate + (3S)-3-methyl-2-oxopentanoate => L-isoleucine + 2-oxoglutarate (EC 2.6.1.42; BRANCHED-CHAINAMINOTRANSFERILEU-RXN)
   no enzyme is linked to this step in the database

Genes (25): DCA24956, DCA24957, DCA24958, DCA17347, DCA17348, DCA17349, DCA17350, DCA25219, DCA37142, DCA37143, DCA44379, DCA39649, DCA8085, DCA56530, DCA8334, DCA8647, DCA8648, DCA12397, DCA43229, DCA41012, DCA58972, DCA28856, DCA13808, DCA42014, DCA23871
